Ether lipid metabolism - Kluyvera intermedia
KEGG pathway kie00565
Organism: Kluyvera intermedia (Prokaryotes > Bacteria > Enterobacteria > Kluyvera)
Derived from the reference map by orthology, which does not show that the pathway is active here.
Class: Metabolism > Lipid metabolism

Reactions
- O-1-Alk-1-enyl-2-acyl-sn-glycero-3-phosphoethanolamine => 1-(1-Alkenyl)-sn-glycero-3-phosphoethanolamine. O-1-Alk-1-enyl-2-acyl-sn-glycero-3-phosphoethanolamine + H2O <=> 1-(1-Alkenyl)-sn-glycero-3-phosphoethanolamine + Carboxylate (R07379, EC 3.1.1.4). Catalysed by phospholipase A1/A2: pldA (NCTC12125_03576).
- 1-Radyl-2-acyl-sn-glycero-3-phosphocholine => 1-Organyl-2-lyso-sn-glycero-3-phosphocholine. 1-Radyl-2-acyl-sn-glycero-3-phosphocholine + H2O <=> 1-Organyl-2-lyso-sn-glycero-3-phosphocholine + Carboxylate (R07387, EC 3.1.1.4). Catalysed by phospholipase A1/A2: pldA.
